Pathway: DNA replication - Martelella endophytica
KEGG pathway mey03030
Organism: Martelella endophytica (Prokaryotes > Bacteria > Alphaproteobacteria > Martelella)
Derived from the reference map by orthology, which does not show that the pathway is active here.
Class: Genetic Information Processing > Replication and repair

A complex network of interacting proteins and enzymes is required for DNA replication. Generally, DNA replication follows a multistep enzymatic pathway. At the DNA replication fork, a DNA helicase (DnaB or MCM complex) precedes the DNA synthetic machinery and unwinds the duplex parental DNA in cooperation with the SSB or RPA. On the leading strand, replication occurs continuously in a 5 to 3 direction, whereas on the lagging strand, DNA replication occurs discontinuously by synthesis and joining of short Okazaki fragments. In prokaryotes, the leading strand replication apparatus consists of a DNA polymerase (pol III core), a sliding clamp (beta), and a clamp loader (gamma delta complex). The DNA primase (DnaG) is needed to form RNA primers. Normally, during replication of the lagging-strand DNA template, an RNA primer is removed either by an RNase H or by the 5 to 3 exonuclease activity of DNA pol I, and the DNA ligase joins the Okazaki fragments. In eukaryotes, three DNA polymerases (alpha, delta, and epsilon) have been identified. DNA primase forms a permanent complex with DNA polymerase alpha. PCNA and RFC function as a clamp and a clamp loader. FEN 1 and RNase H1 remove the RNA from the Okazaki fragments and DNA ligase I joins the DNA.

Genes:
* TM49_04965: DNA polymerase III subunit epsilon [K02342; EC 2.7.7.7]
* TM49_17535: hypothetical protein [K02342; EC 2.7.7.7]
* TM49_18150: DNA polymerase III subunit alpha [K02337; EC 2.7.7.7]
* TM49_00100: DNA polymerase III subunits gamma and tau [K02343; EC 2.7.7.7]
* TM49_15910: DNA polymerase III subunit delta' [K02341; EC 2.7.7.7]
* TM49_04900: DNA polymerase III subunit delta [K02340; EC 2.7.7.7]
* TM49_14710: DNA polymerase III subunit chi [K02339; EC 2.7.7.7]
* TM49_20890: DNA polymerase III subunit beta [K02338; EC 2.7.7.7]
* TM49_14585: DNA helicase [K02314; EC 5.6.2.3]
* TM49_10675: DNA primase [K02316; EC 2.7.7.101]
* TM49_01725: single-stranded DNA-binding protein [K03111]
* TM49_16415: single-stranded DNA-binding protein [K03111]
* TM49_10935: ribonuclease H [K03469; EC 3.1.26.4]
* TM49_05655: ribonuclease HII [K03470; EC 3.1.26.4]
* TM49_06585: DNA polymerase I [K02335; EC 2.7.7.7]
* TM49_18195: NAD-dependent DNA ligase LigA [K01972; EC 6.5.1.2]
